# Photosynthesis > photophosphorylation > photosystem II > PS-II complex > component PsbM

Organism: Physcomitrium patens
Source: MapMan bin assignment (PLAZA 5.0)

Genes assigned to this bin (1):
- Pp3c21_5700

Identifier: 1.1.1.2.7
Parent bin: Photosynthesis > photophosphorylation > photosystem II > PS-II complex
